A KEGG organism pathway
Organism: Lactuca sativa (garden lettuce) (Eukaryotes > Plants > Eudicots > Daisy family)
The steps and any description are KEGG's general ones. This genome's genes are matched to them by orthology.

[Reaction sequence 1]
Step 1: D-Fructose 6-phosphate => D-Mannose 6-phosphate. D-Mannose 6-phosphate <=> D-Fructose 6-phosphate (R00772, EC 5.3.1.8). Catalysed by mannose-6-phosphate isomerase: 111917912, DIN9 (111919613).
Step 2: D-Mannose 6-phosphate <=> D-Mannose 1-phosphate (R01818, EC 5.4.2.8). Catalysed by phosphomannomutase: PMM (111912888).
Step 3: D-Mannose 1-phosphate => GDP-mannose. GTP + D-Mannose 1-phosphate <=> Diphosphate + GDP-mannose (R00885, EC 2.7.7.13). Catalysed by mannose-1-phosphate guanylyltransferase: 111877931, 111891730, 111912289, 111912425.
Step 4: GDP-mannose <=> GDP-L-galactose (R00889, EC 5.1.3.18). Catalysed by GDP-D-mannose 3', 5'-epimerase: GME (111916487).
Step 5: GDP-L-galactose => beta-L-Galactose 1-phosphate. GDP-L-galactose + D-Mannose 1-phosphate <=> beta-L-Galactose 1-phosphate + GDP-mannose (R07678, EC 2.7.7.69). Catalysed by GDP-L-galactose phosphorylase: VTC5 (111899617), 111907963.
Step 6: beta-L-Galactose 1-phosphate => L-Galactose. beta-L-Galactose 1-phosphate + H2O <=> L-Galactose + Orthophosphate (R07674, EC 3.1.3.93). Catalysed by inositol-phosphate phosphatase / L-galactose 1-phosphate phosphatase: VTC4 (111875888); inositol-phosphate phosphatase / L-galactose 1-phosphate phosphatase / histidinol-phosphatase: IMPL2 (111918256).
Step 7: L-Galactose => L-Galactono-1,4-lactone. L-Galactose + NAD+ <=> L-Galactono-1,4-lactone + NADH + H+ (R07675, EC 1.1.1.316). Catalysed by L-galactose dehydrogenase: LOC111881024 (111881024).
Step 8: L-Galactono-1,4-lactone => Ascorbate. L-Galactono-1,4-lactone + 2 Ferricytochrome c <=> Ascorbate + 2 Ferrocytochrome c + 2 H+ (R00640, EC 1.3.2.3). Catalysed by L-galactono-1,4-lactone dehydrogenase: GLDH (111904091).

[Reaction sequence 2]
Step 1: myo-Inositol => D-Glucuronate. myo-Inositol + Oxygen <=> D-Glucuronate + H2O (R01184, EC 1.13.99.1). Catalysed by inositol oxygenase: 111918379, 111904660.
Step 2: D-Glucuronate <=> D-Glucuronate 1-phosphate. ATP + D-Glucuronate <=> ADP + D-Glucuronate 1-phosphate (R01476, EC 2.7.1.43). Catalysed by glucuronokinase: 111909947.
Step 3: D-Glucuronate 1-phosphate => UDP-glucuronate. UTP + D-Glucuronate 1-phosphate <=> Diphosphate + UDP-glucuronate (R01381, EC 2.7.7.64). Catalysed by UDP-sugar pyrophosphorylase: USP (111901456).

[Reaction sequence 3]
Step 1: UDP-glucose => UDP-glucuronate. UDP-glucose + H2O + 2 NAD+ <=> UDP-glucuronate + 2 NADH + 2 H+ (R00286, EC 1.1.1.22). Catalysed by UDPglucose 6-dehydrogenase: LOC111920074 (111920074), LOC111910490 (111910490), LOC111902261 (111902261), UGD1 (111879043), LOC111884936 (111884936).
Step 2: UDP-glucuronate <=> UDP-D-galacturonate (R01385, EC 5.1.3.6). Catalysed by UDP-glucuronate 4-epimerase: LOC111889276 (111889276), LOC111912062 (111912062), LOC111918764 (111918764), LOC111916113 (111916113), LOC111905149 (111905149), LOC111921639 (111921639), LOC111876930 (111876930), LOC111877653 (111877653), LOC111881713 (111881713), LOC111883701 (111883701).

[Further reactions]
- D-Glucuronate <=> L-Gulonate. L-Gulonate + NADP+ <=> D-Glucuronate + NADPH + H+ (R01481, EC 1.1.1.2). Catalysed by alcohol dehydrogenase (NADP+): LOC111898236 (111898236), LOC111896735 (111896735), LOC111890651 (111890651), LOC111890652 (111890652), LOC111890655 (111890655), LOC111914658 (111914658), LOC111917091 (111917091).
- L-Gulono-1,4-lactone => L-xylo-Hexulonolactone. L-Gulono-1,4-lactone + Oxygen <=> L-xylo-Hexulonolactone + Hydrogen peroxide (R03184, EC 1.1.3.8). Catalysed by L-gulonolactone oxidase: LOC111879985 (111879985), GULLO3 (111885866).
- D-Glucuronolactone <=> D-Glucarate. D-Glucuronolactone + NAD+ + 2 H2O <=> D-Glucarate + NADH + H+ (R02957, EC 1.2.1.3). Catalysed by aldehyde dehydrogenase (NAD+): 111899853, 111891660, 111899175, ALDH3H1 (111901932), 111877488, 111877489, 111876444; aldehyde dehydrogenase family 7 member A1: ALDH7B4 (111910340).
- 2,5-Dioxopentanoate <=> 2-Oxoglutarate. 2,5-Dioxopentanoate + NADP+ + H2O <=> 2-Oxoglutarate + NADPH + H+ (R00264, EC 1.2.1.3). Catalysed by aldehyde dehydrogenase (NAD+): 111899853, 111891660, 111899175, ALDH3H1, 111877488, 111877489, 111876444.
- Ascorbate => Dehydroascorbate. Oxygen + 2 Ascorbate <=> 2 Dehydroascorbate + 2 H2O (R00068, EC 1.10.3.3). Catalysed by L-ascorbate oxidase: 111898628, 111911180, 111884547.
- Dehydroascorbate <=> Ascorbate. Dehydroascorbate + 2 Glutathione <=> Glutathione disulfide + Ascorbate (R01108, EC 1.8.5.1). Catalysed by glutathione dehydrogenase/transferase: LOC111888975 (111888975), LOC111888985 (111888985), DHAR3 (111883404).
- Monodehydroascorbate => Ascorbate. NAD+ + 2 Ascorbate <=> NADH + 2 Monodehydroascorbate + H+ (R00095, EC 1.6.5.4). Catalysed by monodehydroascorbate reductase (NADH): MDAR1 (111897439), LOC111907781 (111907781), LOC111905025 (111905025), MDAR6 (111901112), MDAR4 (111876422).
- Ascorbate => Dehydroascorbate. Ascorbate + 2 Ferricytochrome c <=> Dehydroascorbate + 2 Ferrocytochrome c + 2 H+ (R07679, EC 1.3.2.3). Catalysed by L-galactono-1,4-lactone dehydrogenase: GLDH.
- Ascorbate => Monodehydroascorbate. 2 Ascorbate + Hydrogen peroxide <=> 2 Monodehydroascorbate + 2 H2O (R09540, EC 1.11.1.11). Catalysed by L-ascorbate peroxidase: TAPX (111895628), 111899201, LOC111897078 (111897078), LOC111897082 (111897082), LOC111897699 (111897699), LOC111915448 (111915448), LOC111915449 (111915449), LOC111909485 (111909485), LOC111915410 (111915410), LOC111902014 (111902014), LOC111897079 (111897079), LOC111882573 (111882573), APX6 (111883147), APX3 (111884264).
- GDP-mannose <=> GDP-L-gulose (R07672, EC 5.1.3.18). Catalysed by GDP-D-mannose 3', 5'-epimerase: GME.
- GDP-L-gulose <=> GDP-L-galactose (R07673, EC 5.1.3.-). Catalysed by GDP-D-mannose 3', 5'-epimerase: GME.
- L-Galactonate <=> D-Galacturonate. L-Galactonate + NADP+ <=> D-Galacturonate + NADPH + H+ (R07676, EC 1.1.1.365). Catalysed by D-galacturonate reductase: LOC111918309 (111918309), LOC111918314 (111918314), LOC111905193 (111905193).

The pathway described above: Ascorbate and aldarate metabolism - Lactuca sativa (garden lettuce)
KEGG pathway lsv00053
Class: Metabolism > Carbohydrate metabolism

[Modules complete in this genome]
- Ascorbate biosynthesis, plants, fructose-6P => ascorbate (M00114)
- UDP-GlcA/GalA biosynthesis, UDP-Glc => UDP-GlcA => UDP-GalA (M00999)
- UDP-GlcA biosynthesis, myo-inositol => GlcA => UDP-GlcA (M00994)
